# Chloroalkane and chloroalkene degradation - Erysipelothrix sp. HDW6C
KEGG pathway erd00625
Organism: Erysipelothrix sp. HDW6C (Prokaryotes > Bacteria > other Bacillota > Erysipelothrix)
Projected from a reference pathway through KEGG orthologs, so not all of it need apply to this organism.
Class: Metabolism > Xenobiotics biodegradation and metabolism

[Reactions]
* Chloroacetaldehyde => Chloroacetic acid. Chloroacetaldehyde + NAD+ + H2O <=> Chloroacetic acid + NADH + H+ (R05286, EC 1.2.1.3). Catalysed by aldehyde dehydrogenase (NAD+): G7062_01500.
* Chloroacetic acid => Glycolate. Chloroacetic acid + H2O <=> Glycolate + Hydrochloric acid (R05287, EC 3.8.1.2). Catalysed by 2-haloacid dehalogenase: G7062_03010.
* trans-3-Chloro-2-propene-1-ol => trans-3-Chloroallyl aldehyde. trans-3-Chloro-2-propene-1-ol + NAD+ <=> trans-3-Chloroallyl aldehyde + NADH + H+ (R05233, EC 1.1.1.1). Catalysed by acetaldehyde dehydrogenase / alcohol dehydrogenase: adhE (G7062_04565).
* trans-3-Chloroallyl aldehyde => trans-3-Chloroacrylic acid. trans-3-Chloroallyl aldehyde + H2O <=> trans-3-Chloroacrylic acid + 2 H+ (R05237, EC 1.2.1.3). Catalysed by aldehyde dehydrogenase (NAD+): G7062_01500.
* cis-3-Chloro-2-propene-1-ol => cis-3-Chloroallyl aldehyde. cis-3-Chloro-2-propene-1-ol + NAD+ <=> cis-3-Chloroallyl aldehyde + NADH + H+ (R05234, EC 1.1.1.1). Catalysed by acetaldehyde dehydrogenase / alcohol dehydrogenase: adhE.
* cis-3-Chloroallyl aldehyde => cis-3-Chloroacrylic acid. cis-3-Chloroallyl aldehyde + H2O <=> cis-3-Chloroacrylic acid + 2 H+ (R05238, EC 1.2.1.3). Catalysed by aldehyde dehydrogenase (NAD+): G7062_01500.
